# Carbon fixation in photosynthetic organisms - Candidatus Amoebophilus asiaticus
KEGG pathway aas00710
Organism: Candidatus Amoebophilus asiaticus (Prokaryotes > Bacteria > Bacteroidota > Amoebophilus)
Genes are placed on KEGG's reference pathway by orthology. The organism may not use every step.
Class: Metabolism > Energy metabolism

Reactions
3-Phospho-D-glycerate => 3-Phospho-D-glyceroyl phosphate. ATP + 3-Phospho-D-glycerate <=> ADP + 3-Phospho-D-glyceroyl phosphate (R01512, EC 2.7.2.3). Catalysed by phosphoglycerate kinase: Aasi_0736.
3-Phospho-D-glyceroyl phosphate => D-Glyceraldehyde 3-phosphate. D-Glyceraldehyde 3-phosphate + Orthophosphate + NAD+ <=> 3-Phospho-D-glyceroyl phosphate + NADH + H+ (R01061, EC 1.2.1.12). Catalysed by glyceraldehyde 3-phosphate dehydrogenase (phosphorylating): Aasi_1069.
D-Glyceraldehyde 3-phosphate <=> Glycerone phosphate (R01015, EC 5.3.1.1). Catalysed by triosephosphate isomerase (TIM): Aasi_1507.
D-Glyceraldehyde 3-phosphate + Glycerone phosphate => D-Fructose 1,6-bisphosphate. D-Fructose 1,6-bisphosphate <=> Glycerone phosphate + D-Glyceraldehyde 3-phosphate (R01068, EC 4.1.2.13). Catalysed by fructose-bisphosphate aldolase, class I: Aasi_1430.
D-Fructose 1,6-bisphosphate => D-Fructose 6-phosphate. D-Fructose 1,6-bisphosphate + H2O <=> D-Fructose 6-phosphate + Orthophosphate (R00762, EC 3.1.3.11). Catalysed by fructose-1,6-bisphosphatase I: Aasi_0370.
D-Erythrose 4-phosphate + Glycerone phosphate => Sedoheptulose 1,7-bisphosphate. Sedoheptulose 1,7-bisphosphate <=> Glycerone phosphate + D-Erythrose 4-phosphate (R01829, EC 4.1.2.13). Catalysed by fructose-bisphosphate aldolase, class I: Aasi_1430.
Oxaloacetate => Phosphoenolpyruvate. ATP + Oxaloacetate <=> ADP + Phosphoenolpyruvate + CO2 (R00341, EC 4.1.1.49). Catalysed by phosphoenolpyruvate carboxykinase (ATP): Aasi_1049.
